# RNA biosynthesis > DNA-dependent RNA polymerase complexes > RNA polymerase V complex > subunit NRPE7

Organism: Arabidopsis thaliana
Source: MapMan bin assignment (MapMan store resource 532)

Genes assigned to this bin (3):
- AT4G14520 (DNA-directed RNA polymerase II-like protein)
- NRPD7 (RNA polymerase Rpb7-like, N-terminal domain-containing protein)
- NRPE7 (RNA polymerase Rpb7-like, N-terminal domain-containing protein)

Identifier: 15.1.5.6
Parent bin: RNA biosynthesis > DNA-dependent RNA polymerase complexes > RNA polymerase V complex
